Organism: Natronobacterium lacisalsi AJ5. Proteins placed by automatic annotation (unreviewed entries).

Sub-pathway: CO(2) and NH(3) from urea (urease route)
Step 1 of 1: urease (EC 3.5.1.5). Genes: ureC (C445_14052, M0LDF2), ureA (C445_14057, M0LDG8), ureB (C445_14047, M0LHY9)
  urea + 2 H2O + H(+) = hydrogencarbonate + 2 NH4(+) [RHEA:20557]

Pathway: urea degradation (nitrogen metabolism) in Natronobacterium lacisalsi AJ5.
